Cobalamine/B12 biosynthesis in Stappia indica PHM037

Genome GCF_009789575.1 (Alphaproteobacteria); 21 of 24 orthologous groups present.

- CysG, Uroporphyrinogen-III C-methyltransferase (COG0007; EC 2.1.1.107): GH266_RS16390 (WP_158194782.1, 312 aa), GH266_RS17680 (WP_158195000.1, 481 aa)
  uroporphyrinogen III + 2 S-adenosyl-L-methionine = precorrin-2 + 2 S-adenosyl-L-homocysteine + H(+)
- CobF, Precorrin-2 methylase (COG2243; EC 2.1.1.130): GH266_RS16365 (WP_158194777.1, 250 aa)
  precorrin-2 + S-adenosyl-L-methionine = precorrin-3A + S-adenosyl-L-homocysteine + H(+)
- CobJ, Precorrin-3B methylase (COG1010; EC 2.1.1.131): GH266_RS16370 (WP_158194778.1, 606 aa)
  precorrin-3B + S-adenosyl-L-methionine = precorrin-4 + S-adenosyl-L-homocysteine + 3 H(+)
- CobM, Precorrin-4 methylase (COG2875; EC 2.1.1.133;EC 2.1.1.271): GH266_RS16375 (WP_158194779.1, 261 aa)
  precorrin-4 + S-adenosyl-L-methionine = precorrin-5 + S-adenosyl-L-homocysteine; Co-precorrin-4 + S-adenosyl-L-methionine = Co-precorrin-5A + S-adenosyl-L-homocysteine + H(+)
- CobK, Precorrin-6x reductase (COG2099; EC 1.3.1.54): GH266_RS16400 (WP_158194784.1, 248 aa)
  precorrin-6B + NADP(+) = precorrin-6A + NADPH + 2 H(+)
- CobL, Precorrin-6B methylase 1 (COG2241; EC 2.1.1.132): GH266_RS16360 (WP_158194776.1, 408 aa)
  precorrin-6B + 2 S-adenosyl-L-methionine = precorrin-8X + 2 S-adenosyl-L-homocysteine + CO2 + 3 H(+)
- CobL, Precorrin-6B methylase 2 (COG2242; EC 2.1.1.132): GH266_RS16360 (WP_158194776.1, 408 aa)
  precorrin-6B + 2 S-adenosyl-L-methionine = precorrin-8X + 2 S-adenosyl-L-homocysteine + CO2 + 3 H(+)
- CobH, Precorrin-8X methylmutase CbiC/CobH (COG2082; EC 5.4.99.61): GH266_RS16355 (WP_199270350.1, 217 aa)
  precorrin-8X + 3 H(+) = hydrogenobyrinate
- CobB, Cobyrinic acid a,c-diamide synthase (COG1797; EC 6.3.5.9;EC6.3.5.11): GH266_RS16385 (WP_158194781.1, 437 aa)
  hydrogenobyrinate + 2 L-glutamine + 2 ATP + 2 H2O = hydrogenobyrinate a,c-diamide + 2 L-glutamate + 2 ADP + 2 phosphate + 2 H(+); cob(II)yrinate + 2 L-glutamine + 2 ATP + 2 H2O = cob(II)yrinate a,c diamide + 2 L-glutamate + 2 ADP + 2 phosphate + 2 H(+)
- CobN, Cobalamin biosynthesis protein CobN, Mg-chelatase (COG1429; EC 6.6.1.2): GH266_RS22185 (WP_158195782.1, 1257 aa)
  hydrogenobyrinate a,c-diamide + Co(2+) + ATP + H2O = cob(II)yrinate a,c diamide + ADP + phosphate + 5 H(+)
- CobT2, Cobalamin biosynthesis cobaltochelatase CobT subunit (COG4547; EC 6.6.1.2): GH266_RS13075 (WP_158194213.1, 630 aa)
  hydrogenobyrinate a,c-diamide + Co(2+) + ATP + H2O = cob(II)yrinate a,c diamide + ADP + phosphate + 5 H(+)
- BtuR, ATP:corrinoid adenosyltransferase (COG2109; EC 2.5.1.17): GH266_RS22190 (WP_158196361.1, 203 aa)
  (1) 2 cob(II)alamin + reduced [electron-transfer flavoprotein] + 2 ATP = 2 adenosylcob(III)alamin + 2 triphosphate + oxidized [electron-transfer flavoprotein] + 3 H(+). (2) 2 cob(II)yrinate a,c diamide + reduced [electron-transfer flavoprotein] + 2 ATP = 2 adenosylcob(III)yrinate a,c-diamide + 2 triphosphate + oxidized [electron-transfer flavoprotein] + 3 H(+)
- PduO, Cob(II)alamin adenosyltransferase (COG2096; EC 2.5.1.17): GH266_RS11770 (WP_158194073.1, 191 aa)
  (1) 2 cob(II)alamin + reduced [electron-transfer flavoprotein] + 2 ATP = 2 adenosylcob(III)alamin + 2 triphosphate + oxidized [electron-transfer flavoprotein] + 3 H(+). (2) 2 cob(II)yrinate a,c diamide + reduced [electron-transfer flavoprotein] + 2 ATP = 2 adenosylcob(III)yrinate a,c-diamide + 2 triphosphate + oxidized [electron-transfer flavoprotein] + 3 H(+)
- CobQ, Cobyric acid synthase (COG1492; EC 6.3.5.10): GH266_RS22195 (WP_244953737.1, 490 aa)
  adenosylcob(III)yrinate a,c-diamide + 4 L-glutamine + 4 ATP + 4 H2O = adenosylcob(III)yrate + 4 L-glutamate + 4 ADP + 4 phosphate + 4 H(+)
- CbiB, Cobalamin biosynthesis protein CobD/CbiB (COG1270; EC 6.3.1.10): GH266_RS22205 (WP_158195784.1, 326 aa)
  (1) (R)-1-aminopropan-2-yl phosphate + adenosylcob(III)yrate + ATP = adenosylcob(III)inamide phosphate + ADP + phosphate + H(+). (2) (R)-1-aminopropan-2-ol + adenosylcob(III)yrate + ATP = adenosylcob(III)inamide + ADP + phosphate + H(+)
- CobU, Adenosyl cobinamide kinase/adenosyl cobinamide phosphate guanylyltransferase (COG2087; EC 2.7.7.62;EC 2.7.1.156): GH266_RS22175 (WP_158195780.1, 191 aa)
  adenosylcob(III)inamide phosphate + GTP + H(+) = adenosylcob(III)inamide-GDP + diphosphate; (1) adenosylcob(III)inamide + GTP = adenosylcob(III)inamide phosphate + GDP + H(+). (2) adenosylcob(III)inamide + ATP = adenosylcob(III)inamide phosphate + ADP + H(+)
- CobS, Cobalamin synthase CobS (adenosylcobinamide-GDP ribazoletransferase) (COG0368; EC 2.7.8.26): GH266_RS00035 (WP_158192073.1, 275 aa)
  (1) alpha-ribazole + adenosylcob(III)inamide-GDP = adenosylcob(III)alamin + GMP + H(+). (2) alpha-ribazole 5'-phosphate + adenosylcob(III)inamide-GDP = adenosylcob(III)alamin 5'-phosphate + GMP + H(+)
- SirB, Sirohydrochlorin ferrochelatase (COG2138; EC 4.99.1.3): GH266_RS16350 (WP_199270349.1, 393 aa)
  (1) Co-sirohydrochlorin + 2 H(+) = sirohydrochlorin + Co(2+). (2) Co-precorrin-2 + 3 H(+) = precorrin-2 + Co(2+)
- CbiG, Cobalt-precorrin 5A hydrolase (COG2073; EC 3.7.1.12): GH266_RS16370 (WP_158194778.1, 606 aa)
  Co-precorrin-5A + H2O = Co-precorrin-5B + acetaldehyde + H(+)
- CbiD, Cobalt-precorrin-5B methyltransferase (COG1903; EC 2.1.1.195): GH266_RS16395 (WP_158194783.1, 368 aa)
  Co-precorrin-5B + S-adenosyl-L-methionine = Co-precorrin-6A + S-adenosyl-L-homocysteine
- CobT, NaMN:DMB phosphoribosyltransferase (COG2038; EC 2.4.2.21): GH266_RS00040 (WP_158192074.1, 342 aa)
  5,6-dimethylbenzimidazole + nicotinate beta-D-ribonucleotide = alpha-ribazole 5'-phosphate + nicotinate + H(+)
Not found in this genome: CobY (COG2266), CbiK (COG4822), CbiZ (COG1865)
